AMP biosynthesis via de novo pathway in Tritonibacter horizontis

Class: Purine metabolism. Proteins placed by automatic annotation (unreviewed entries).

Sub-pathway: AMP from IMP
Step 1 of 2: adenylosuccinate synthase (EC 6.3.4.4). Genes: purA (TRIHO_04100, A0A132C2G8)
  IMP + L-aspartate + GTP = N(6)-(1,2-dicarboxyethyl)-AMP + GDP + phosphate + 2 H(+) [RHEA:15753]
Step 2 of 2: adenylosuccinate lyase (EC 4.3.2.2). Genes: purB (TRIHO_34210, A0A132BTQ1)
  (2S)-2-[5-amino-1-(5-phospho-beta-D-ribosyl)imidazole-4-carboxamido]succinate = 5-amino-1-(5-phospho-beta-D-ribosyl)imidazole-4-carboxamide + fumarate [RHEA:23920]
  N(6)-(1,2-dicarboxyethyl)-AMP = fumarate + AMP [RHEA:16853]
